Pathway: Alanine, aspartate and glutamate metabolism - Oricola thermophila
KEGG pathway orm00250
Organism: Oricola thermophila (Prokaryotes > Bacteria > Alphaproteobacteria > Oricola)
Projected from a reference pathway through KEGG orthologs, so not all of it need apply to this organism.
Class: Metabolism > Amino acid metabolism

[Reactions]
- Succinate semialdehyde => Succinate. Succinate semialdehyde + NAD+ + H2O <=> Succinate + NADH + H+ (R00713, EC 1.2.1.16). Catalysed by succinate-semialdehyde dehydrogenase / glutarate-semialdehyde dehydrogenase: HTY61_12365.
- Succinate semialdehyde => Succinate. Succinate semialdehyde + NADP+ + H2O <=> Succinate + NADPH + H+ (R00714, EC 1.2.1.16, 1.2.1.79). Catalysed by succinate-semialdehyde dehydrogenase / glutarate-semialdehyde dehydrogenase: HTY61_12365.
- L-Glutamate <=> Ammonia + 2-Oxoglutarate. L-Glutamate + NAD+ + H2O <=> 2-Oxoglutarate + Ammonia + NADH + H+ (R00243, EC 1.4.1.2). Catalysed by glutamate dehydrogenase: HTY61_17415.
- L-Glutamate <=> Ammonia + 2-Oxoglutarate. L-Glutamate + NADP+ + H2O <=> 2-Oxoglutarate + Ammonia + NADPH + H+ (R00248, EC 1.4.1.13). Catalysed by glutamate synthase (NADPH) large chain: gltB (HTY61_18880); glutamate synthase (NADPH) small chain: HTY61_18890.
- L-Glutamine + 2-Oxoglutarate => L-Glutamate. 2 L-Glutamate + NADP+ <=> L-Glutamine + 2-Oxoglutarate + NADPH + H+ (R00114, EC 1.4.1.13). Catalysed by glutamate synthase (NADPH) large chain: gltB; glutamate synthase (NADPH) small chain: HTY61_18890.
- L-Glutamate => L-Glutamine. ATP + L-Glutamate + Ammonia <=> ADP + Orthophosphate + L-Glutamine (R00253, EC 6.3.1.2). Catalysed by glutamine synthetase: glnA (HTY61_06920), HTY61_08585, HTY61_12815, HTY61_12875.
- L-Glutamine => Ammonia + L-Glutamate. L-Glutamine + H2O <=> L-Glutamate + Ammonia (R00256, EC 3.5.1.2, 6.3.5.5). Catalysed by carbamoyl-phosphate synthase large subunit: carB (HTY61_10285); carbamoyl-phosphate synthase small subunit: carA (HTY61_10260); phosphoribosylformylglycinamidine synthase subunit PurQ / glutaminase: purQ (HTY61_05980).
- L-Glutamine => Carbamoyl phosphate. 2 ATP + L-Glutamine + HCO3- + H2O <=> 2 ADP + Orthophosphate + L-Glutamate + Carbamoyl phosphate (R00575, EC 6.3.5.5). Catalysed by carbamoyl-phosphate synthase large subunit: carB; carbamoyl-phosphate synthase small subunit: carA.
- L-Glutamine => D-Glucosamine 6-phosphate. L-Glutamine + D-Fructose 6-phosphate <=> L-Glutamate + D-Glucosamine 6-phosphate (R00768, EC 2.6.1.16). Catalysed by glutamine---fructose-6-phosphate transaminase (isomerizing): HTY61_14125.
- L-Glutamine => 5-Phosphoribosylamine. 5-Phosphoribosylamine + Diphosphate + L-Glutamate <=> L-Glutamine + 5-Phospho-alpha-D-ribose 1-diphosphate + H2O (R01072, EC 2.4.2.14). Catalysed by amidophosphoribosyltransferase: HTY61_08220.
- (S)-1-Pyrroline-5-carboxylate <=> L-Glutamate. (S)-1-Pyrroline-5-carboxylate + NAD+ + 2 H2O <=> L-Glutamate + NADH + H+ (R00707, EC 1.2.1.88). Catalysed by RHH-type transcriptional regulator, proline utilization regulon repressor / proline dehydrogenase / delta 1-pyrroline-5-carboxylate dehydrogenase: putA (HTY61_03170).
- (S)-1-Pyrroline-5-carboxylate <=> L-Glutamate. (S)-1-Pyrroline-5-carboxylate + NADP+ + 2 H2O <=> L-Glutamate + NADPH + H+ (R00708, EC 1.2.1.88). Catalysed by RHH-type transcriptional regulator, proline utilization regulon repressor / proline dehydrogenase / delta 1-pyrroline-5-carboxylate dehydrogenase: putA.
- Pyruvate => L-Alanine. L-Alanine + NAD+ + H2O <=> Pyruvate + Ammonia + NADH + H+ (R00396, EC 1.4.1.1). Catalysed by alanine dehydrogenase: ald (HTY61_04195).
- L-Aspartate <=> Oxaloacetate. L-Aspartate + 2-Oxoglutarate <=> Oxaloacetate + L-Glutamate (R00355, EC 2.6.1.1). Catalysed by aspartate aminotransferase: HTY61_01110.
- L-Aspartate => Oxaloacetate. L-Aspartate + H2O + Oxygen <=> Oxaloacetate + Ammonia + Hydrogen peroxide (R00357, EC 1.4.3.16). Catalysed by L-aspartate oxidase: HTY61_08385.
- L-Aspartate <=> L-Asparagine. ATP + L-Aspartate + L-Glutamine + H2O <=> AMP + Diphosphate + L-Asparagine + L-Glutamate (R00578, EC 6.3.5.4). Catalysed by asparagine synthase (glutamine-hydrolysing): HTY61_03665.
- L-Aspartate => N6-(1,2-Dicarboxyethyl)-AMP. GTP + IMP + L-Aspartate <=> GDP + Orthophosphate + N6-(1,2-Dicarboxyethyl)-AMP (R01135, EC 6.3.4.4). Catalysed by adenylosuccinate synthase: HTY61_00040.
- N6-(1,2-Dicarboxyethyl)-AMP => Fumarate. N6-(1,2-Dicarboxyethyl)-AMP <=> Fumarate + AMP (R01083, EC 4.3.2.2). Catalysed by adenylosuccinate lyase: HTY61_06020.
- L-Aspartate => N-Carbamoyl-L-aspartate. Carbamoyl phosphate + L-Aspartate <=> Orthophosphate + N-Carbamoyl-L-aspartate (R01397, EC 2.1.3.2). Catalysed by aspartate carbamoyltransferase catalytic subunit: HTY61_05690.
- L-Aspartate => N-(L-Arginino)succinate. ATP + L-Citrulline + L-Aspartate <=> AMP + Diphosphate + N-(L-Arginino)succinate (R01954, EC 6.3.4.5). Catalysed by argininosuccinate synthase: HTY61_16460.
- N-(L-Arginino)succinate => Fumarate. N-(L-Arginino)succinate <=> Fumarate + L-Arginine (R01086, EC 4.3.2.1). Catalysed by argininosuccinate lyase: argH (HTY61_17540).
